A KEGG organism pathway
Organism: Enhydra lutris kenyoni (northern sea otter) (Eukaryotes > Animals > Mammals > Carnivora)
Projected from a reference pathway through KEGG orthologs, so not all of it need apply to this organism.

## Reaction sequence 1
1) Palmitoyl-CoA => trans-Hexadec-2-enoyl-CoA. Palmitoyl-CoA + FAD <=> trans-Hexadec-2-enoyl-CoA + FADH2 (R01279, EC 1.3.3.6, 1.3.8.7, 1.3.8.8, 1.3.8.9). Catalysed by acyl-CoA oxidase: 111149037, 111160339; acyl-CoA dehydrogenase: 111143093; long-chain-acyl-CoA dehydrogenase: 111143314; very long chain acyl-CoA dehydrogenase: ACADVL (111161073).
2) trans-Hexadec-2-enoyl-CoA <=> (S)-3-Hydroxyhexadecanoyl-CoA. (S)-3-Hydroxyhexadecanoyl-CoA <=> trans-Hexadec-2-enoyl-CoA + H2O (R04738, EC 4.2.1.17). Catalysed by enoyl-CoA hydratase: 111145284, 111145366; enoyl-CoA hydratase / 3-hydroxyacyl-CoA dehydrogenase / 3,2-trans-enoyl-CoA isomerase: 111150208; enoyl-CoA hydratase / long-chain 3-hydroxyacyl-CoA dehydrogenase: 111154088.
3) (S)-3-Hydroxyhexadecanoyl-CoA <=> 3-Oxopalmitoyl-CoA. (S)-3-Hydroxyhexadecanoyl-CoA + NAD+ <=> 3-Oxopalmitoyl-CoA + NADH + H+ (R04737, EC 1.1.1.211, 1.1.1.35). Catalysed by 3-hydroxyacyl-CoA dehydrogenase: 111154677; enoyl-CoA hydratase / 3-hydroxyacyl-CoA dehydrogenase / 3,2-trans-enoyl-CoA isomerase: 111150208; enoyl-CoA hydratase / long-chain 3-hydroxyacyl-CoA dehydrogenase: 111154088.
4) 3-Oxopalmitoyl-CoA <=> Tetradecanoyl-CoA + Acetyl-CoA. Tetradecanoyl-CoA + Acetyl-CoA <=> CoA + 3-Oxopalmitoyl-CoA (R03991, EC 2.3.1.16). Catalysed by acetyl-CoA acyltransferase 2: 111142457; acetyl-CoA acyltransferase: 111154153; acetyl-CoA acyltransferase 1: 111159048.
5) Tetradecanoyl-CoA => trans-Tetradec-2-enoyl-CoA. Tetradecanoyl-CoA + FAD <=> trans-Tetradec-2-enoyl-CoA + FADH2 (R03990, EC 1.3.3.6, 1.3.8.7, 1.3.8.8, 1.3.8.9). Catalysed by acyl-CoA oxidase: 111149037, 111160339; acyl-CoA dehydrogenase: 111143093; long-chain-acyl-CoA dehydrogenase: 111143314; very long chain acyl-CoA dehydrogenase: ACADVL.
6) trans-Tetradec-2-enoyl-CoA <=> (S)-3-Hydroxytetradecanoyl-CoA. (S)-3-Hydroxytetradecanoyl-CoA <=> trans-Tetradec-2-enoyl-CoA + H2O (R04740, EC 4.2.1.17). Catalysed by enoyl-CoA hydratase: 111145284, 111145366; enoyl-CoA hydratase / 3-hydroxyacyl-CoA dehydrogenase / 3,2-trans-enoyl-CoA isomerase: 111150208; enoyl-CoA hydratase / long-chain 3-hydroxyacyl-CoA dehydrogenase: 111154088.
7) (S)-3-Hydroxytetradecanoyl-CoA <=> 3-Oxotetradecanoyl-CoA. (S)-3-Hydroxytetradecanoyl-CoA + NAD+ <=> 3-Oxotetradecanoyl-CoA + NADH (R04739, EC 1.1.1.211, 1.1.1.35). Catalysed by 3-hydroxyacyl-CoA dehydrogenase: 111154677; enoyl-CoA hydratase / 3-hydroxyacyl-CoA dehydrogenase / 3,2-trans-enoyl-CoA isomerase: 111150208; enoyl-CoA hydratase / long-chain 3-hydroxyacyl-CoA dehydrogenase: 111154088.
8) 3-Oxotetradecanoyl-CoA <=> Lauroyl-CoA + Acetyl-CoA. Lauroyl-CoA + Acetyl-CoA <=> CoA + 3-Oxotetradecanoyl-CoA (R03858, EC 2.3.1.16). Catalysed by acetyl-CoA acyltransferase 2: 111142457; acetyl-CoA acyltransferase: 111154153; acetyl-CoA acyltransferase 1: 111159048.
9) Lauroyl-CoA => 2-trans-Dodecenoyl-CoA. Lauroyl-CoA + FAD <=> 2-trans-Dodecenoyl-CoA + FADH2 (R03857, EC 1.3.3.6, 1.3.8.7, 1.3.8.8). Catalysed by acyl-CoA oxidase: 111149037, 111160339; acyl-CoA dehydrogenase: 111143093; long-chain-acyl-CoA dehydrogenase: 111143314.
10) 2-trans-Dodecenoyl-CoA <=> (S)-3-Hydroxydodecanoyl-CoA. (S)-3-Hydroxydodecanoyl-CoA <=> 2-trans-Dodecenoyl-CoA + H2O (R04170, EC 4.2.1.17). Catalysed by enoyl-CoA hydratase: 111145284, 111145366; enoyl-CoA hydratase / 3-hydroxyacyl-CoA dehydrogenase / 3,2-trans-enoyl-CoA isomerase: 111150208; enoyl-CoA hydratase / long-chain 3-hydroxyacyl-CoA dehydrogenase: 111154088.
11) (S)-3-Hydroxydodecanoyl-CoA <=> 3-Oxododecanoyl-CoA. (S)-3-Hydroxydodecanoyl-CoA + NAD+ <=> 3-Oxododecanoyl-CoA + NADH + H+ (R04741, EC 1.1.1.211, 1.1.1.35). Catalysed by 3-hydroxyacyl-CoA dehydrogenase: 111154677; enoyl-CoA hydratase / 3-hydroxyacyl-CoA dehydrogenase / 3,2-trans-enoyl-CoA isomerase: 111150208; enoyl-CoA hydratase / long-chain 3-hydroxyacyl-CoA dehydrogenase: 111154088.
12) 3-Oxododecanoyl-CoA <=> Decanoyl-CoA + Acetyl-CoA. Decanoyl-CoA + Acetyl-CoA <=> CoA + 3-Oxododecanoyl-CoA (R04742, EC 2.3.1.16). Catalysed by acetyl-CoA acyltransferase 2: 111142457; acetyl-CoA acyltransferase: 111154153; acetyl-CoA acyltransferase 1: 111159048.
13) Decanoyl-CoA => trans-Dec-2-enoyl-CoA. Decanoyl-CoA + FAD <=> trans-Dec-2-enoyl-CoA + FADH2 (R04754, EC 1.3.3.6, 1.3.8.7, 1.3.8.8). Catalysed by acyl-CoA oxidase: 111149037, 111160339; acyl-CoA dehydrogenase: 111143093; long-chain-acyl-CoA dehydrogenase: 111143314.
14) trans-Dec-2-enoyl-CoA <=> (S)-Hydroxydecanoyl-CoA. (S)-Hydroxydecanoyl-CoA <=> trans-Dec-2-enoyl-CoA + H2O (R04744, EC 4.2.1.17). Catalysed by enoyl-CoA hydratase: 111145284, 111145366; enoyl-CoA hydratase / 3-hydroxyacyl-CoA dehydrogenase / 3,2-trans-enoyl-CoA isomerase: 111150208; enoyl-CoA hydratase / long-chain 3-hydroxyacyl-CoA dehydrogenase: 111154088.
15) (S)-Hydroxydecanoyl-CoA <=> 3-Oxodecanoyl-CoA. (S)-Hydroxydecanoyl-CoA + NAD+ <=> 3-Oxodecanoyl-CoA + NADH + H+ (R04743, EC 1.1.1.211, 1.1.1.35). Catalysed by 3-hydroxyacyl-CoA dehydrogenase: 111154677; enoyl-CoA hydratase / 3-hydroxyacyl-CoA dehydrogenase / 3,2-trans-enoyl-CoA isomerase: 111150208; enoyl-CoA hydratase / long-chain 3-hydroxyacyl-CoA dehydrogenase: 111154088.
16) 3-Oxodecanoyl-CoA <=> Octanoyl-CoA + Acetyl-CoA. Octanoyl-CoA + Acetyl-CoA <=> CoA + 3-Oxodecanoyl-CoA (R03778, EC 2.3.1.16). Catalysed by acetyl-CoA acyltransferase 2: 111142457; acetyl-CoA acyltransferase: 111154153; acetyl-CoA acyltransferase 1: 111159048.
17) Octanoyl-CoA => trans-Oct-2-enoyl-CoA. Octanoyl-CoA + FAD <=> trans-Oct-2-enoyl-CoA + FADH2 (R03777, EC 1.3.3.6, 1.3.8.7, 1.3.8.8). Catalysed by acyl-CoA oxidase: 111149037, 111160339; acyl-CoA dehydrogenase: 111143093; long-chain-acyl-CoA dehydrogenase: 111143314.
18) trans-Oct-2-enoyl-CoA <=> (S)-3-Hydroxyoctanoyl-CoA. (S)-3-Hydroxyoctanoyl-CoA <=> trans-Oct-2-enoyl-CoA + H2O (R04746, EC 4.2.1.17). Catalysed by enoyl-CoA hydratase: 111145284, 111145366; enoyl-CoA hydratase / 3-hydroxyacyl-CoA dehydrogenase / 3,2-trans-enoyl-CoA isomerase: 111150208; enoyl-CoA hydratase / long-chain 3-hydroxyacyl-CoA dehydrogenase: 111154088.
19) (S)-3-Hydroxyoctanoyl-CoA <=> 3-Oxooctanoyl-CoA. (S)-3-Hydroxyoctanoyl-CoA + NAD+ <=> 3-Oxooctanoyl-CoA + NADH + H+ (R04745, EC 1.1.1.211, 1.1.1.35). Catalysed by 3-hydroxyacyl-CoA dehydrogenase: 111154677; enoyl-CoA hydratase / 3-hydroxyacyl-CoA dehydrogenase / 3,2-trans-enoyl-CoA isomerase: 111150208; enoyl-CoA hydratase / long-chain 3-hydroxyacyl-CoA dehydrogenase: 111154088.
20) 3-Oxooctanoyl-CoA <=> Hexanoyl-CoA + Acetyl-CoA. Hexanoyl-CoA + Acetyl-CoA <=> CoA + 3-Oxooctanoyl-CoA (R04747, EC 2.3.1.16). Catalysed by acetyl-CoA acyltransferase 2: 111142457; acetyl-CoA acyltransferase: 111154153; acetyl-CoA acyltransferase 1: 111159048.
21) Hexanoyl-CoA => trans-Hex-2-enoyl-CoA. Hexanoyl-CoA + FAD <=> trans-Hex-2-enoyl-CoA + FADH2 (R04751, EC 1.3.3.6, 1.3.8.1, 1.3.8.5, 1.3.8.7, 1.3.8.8). Catalysed by acyl-CoA oxidase: 111149037, 111160339; butyryl-CoA dehydrogenase: 111156416; acyl-CoA dehydrogenase: 111143093; long-chain-acyl-CoA dehydrogenase: 111143314; short-chain 2-methylacyl-CoA dehydrogenase: 111145042.
22) trans-Hex-2-enoyl-CoA <=> (S)-Hydroxyhexanoyl-CoA. (S)-Hydroxyhexanoyl-CoA <=> trans-Hex-2-enoyl-CoA + H2O (R04749, EC 4.2.1.17). Catalysed by enoyl-CoA hydratase: 111145284, 111145366; enoyl-CoA hydratase / 3-hydroxyacyl-CoA dehydrogenase / 3,2-trans-enoyl-CoA isomerase: 111150208; enoyl-CoA hydratase / long-chain 3-hydroxyacyl-CoA dehydrogenase: 111154088.
23) (S)-Hydroxyhexanoyl-CoA <=> 3-Oxohexanoyl-CoA. (S)-Hydroxyhexanoyl-CoA + NAD+ <=> 3-Oxohexanoyl-CoA + NADH + H+ (R04748, EC 1.1.1.211, 1.1.1.35). Catalysed by 3-hydroxyacyl-CoA dehydrogenase: 111154677; enoyl-CoA hydratase / 3-hydroxyacyl-CoA dehydrogenase / 3,2-trans-enoyl-CoA isomerase: 111150208; enoyl-CoA hydratase / long-chain 3-hydroxyacyl-CoA dehydrogenase: 111154088.
24) 3-Oxohexanoyl-CoA <=> Butanoyl-CoA + Acetyl-CoA. Acetyl-CoA + Butanoyl-CoA <=> CoA + 3-Oxohexanoyl-CoA (R01177, EC 2.3.1.16, 2.3.1.9). Catalysed by acetyl-CoA C-acetyltransferase: 111153681, 111158670; acetyl-CoA acyltransferase 2: 111142457; acetyl-CoA acyltransferase: 111154153; acetyl-CoA acyltransferase 1: 111159048.
25) Butanoyl-CoA => Crotonoyl-CoA. Butanoyl-CoA + FAD <=> FADH2 + Crotonoyl-CoA (R01175, EC 1.3.3.6, 1.3.8.1, 1.3.8.7). Catalysed by acyl-CoA oxidase: 111149037, 111160339; butyryl-CoA dehydrogenase: 111156416; acyl-CoA dehydrogenase: 111143093; short-chain 2-methylacyl-CoA dehydrogenase: 111145042.
26) Crotonoyl-CoA <=> (S)-3-Hydroxybutanoyl-CoA. (S)-3-Hydroxybutanoyl-CoA <=> Crotonoyl-CoA + H2O (R03026, EC 4.2.1.17). Catalysed by enoyl-CoA hydratase: 111145284, 111145366; enoyl-CoA hydratase / 3-hydroxyacyl-CoA dehydrogenase / 3,2-trans-enoyl-CoA isomerase: 111150208; enoyl-CoA hydratase / long-chain 3-hydroxyacyl-CoA dehydrogenase: 111154088.
27) (S)-3-Hydroxybutanoyl-CoA <=> Acetoacetyl-CoA. (S)-3-Hydroxybutanoyl-CoA + NAD+ <=> Acetoacetyl-CoA + NADH + H+ (R01975, EC 1.1.1.35). Catalysed by 3-hydroxyacyl-CoA dehydrogenase: 111154677; enoyl-CoA hydratase / 3-hydroxyacyl-CoA dehydrogenase / 3,2-trans-enoyl-CoA isomerase: 111150208.
28) Acetoacetyl-CoA <=> Acetyl-CoA. 2 Acetyl-CoA <=> CoA + Acetoacetyl-CoA (R00238, EC 2.3.1.16, 2.3.1.9). Catalysed by acetyl-CoA C-acetyltransferase: 111153681, 111158670; acetyl-CoA acyltransferase 2: 111142457; acetyl-CoA acyltransferase: 111154153; acetyl-CoA acyltransferase 1: 111159048.

## Further reactions
- Hexadecanoic acid <=> Palmitoyl-CoA. ATP + Hexadecanoic acid + CoA <=> AMP + Palmitoyl-CoA + Diphosphate (R01280, EC 6.2.1.3). Catalysed by long-chain-fatty-acid---CoA ligase: 111139278, 111140896, 111144564, 111144784, 111154666, 111160975; long-chain-fatty-acid---CoA ligase: 111152560, 111161661, 111161844.
- L-Palmitoylcarnitine => Palmitoyl-CoA. Palmitoyl-CoA + L-Carnitine <=> CoA + L-Palmitoylcarnitine (R01923, EC 2.3.1.21). Catalysed by carnitine O-palmitoyltransferase 1, liver isoform: 111149387; carnitine O-palmitoyltransferase 2: 111142846; carnitine O-palmitoyltransferase 1, muscle isoform: 111157490; carnitine O-palmitoyltransferase 1, brain isoform: CPT1C (111160739).
- Glutaryl-CoA => Crotonoyl-CoA. Glutaryl-CoA + FAD <=> FADH2 + Crotonoyl-CoA + CO2 (R02487, EC 1.3.8.6). Catalysed by glutaryl-CoA dehydrogenase: 111162518.
- cis,cis-3,6-Dodecadienoyl-CoA <=> trans,cis-Lauro-2,6-dienoyl-CoA (R04756, EC 5.3.3.8). Catalysed by enoyl-CoA hydratase / 3-hydroxyacyl-CoA dehydrogenase / 3,2-trans-enoyl-CoA isomerase: 111150208; Delta3-Delta2-enoyl-CoA isomerase: 111156125; Delta3-Delta2-enoyl-CoA isomerase: ECI2 (111156700).
- Primary alcohol <=> Aldehyde. Primary alcohol + NAD+ <=> Aldehyde + NADH + H+ (R00623, EC 1.1.1.1). Catalysed by S-(hydroxymethyl)glutathione dehydrogenase / alcohol dehydrogenase: 111153791; alcohol dehydrogenase 1/7: 111155163; alcohol dehydrogenase 4: 111152728.
- Aldehyde <=> Fatty acid. Aldehyde + NAD+ + H2O <=> Fatty acid + NADH + H+ (R00631, EC 1.2.1.3). Catalysed by aldehyde dehydrogenase (NAD+): 111139236, ALDH1B1 (111146290), ALDH2 (111156326), 111160627; aldehyde dehydrogenase family 9 member A1: 111151106; aldehyde dehydrogenase family 7 member A1: 111148305.
- Fatty acid => omega-Hydroxy fatty acid. Fatty acid + Oxygen + [Reduced NADPH---hemoprotein reductase] <=> omega-Hydroxy fatty acid + [Oxidized NADPH---hemoprotein reductase] + H2O (R01348, EC 1.14.14.80). Catalysed by long-chain fatty acid omega-monooxygenase: 111155107; long-chain fatty acid omega-monooxygenase: 111142795, 111142984, 111143116, 111143122.

Name of this pathway: Fatty acid degradation - Enhydra lutris kenyoni (northern sea otter)
KEGG pathway elk00071
Class: Metabolism > Lipid metabolism

## Modules complete in this genome
- beta-Oxidation, acyl-CoA synthesis (M00086)
- beta-Oxidation (M00087)
